RNA processing > RNA 3'-end processing > mRNA polyadenylation > Cleavage and Polyadenylation Specificity Factor (CPSF) complex > component CPSF30/Yth1
Lotus japonicus, MapMan bin assignment (PLAZA 5.0)

Identifier: 16.3.1.2.5
Parent bin: RNA processing > RNA 3'-end processing > mRNA polyadenylation > Cleavage and Polyadenylation Specificity Factor (CPSF) complex

Genes assigned to this bin (1):
- Lj6g0003051
